Valine, leucine and isoleucine degradation in Roseomonas stagni DSM 19981
Subsystem of EMBL GEMs Roseomonas stagni DSM 19981, a genome-scale metabolic model of Roseomonas stagni DSM 19981. It holds 5 reactions and 2 genes.
The model file names no subsystems; reactions are grouped by the subsystem or pathway that their identifiers have in BiGG, VMH, KEGG or MetaCyc, so a group may be only a fragment of its pathway.

1. 3-hydroxyacyl-CoA dehydratase (3-hydroxyisobutyryl-CoA) (mitochondria), EC 4.2.1.17
   H2O + 2-Methylprop-2-enoyl-CoA -> (S)-3-Hydroxyisobutyryl-CoA  (cytosol)

2. 2 Methylprop 2 enoyl CoA  2 Methylbut 2 enoyl CoA, EC 4.2.1.17
   H2O + Trans-2-Methylbut-2-enoyl-CoA <-> (S)-3-Hydroxy-2-methylbutyryl-CoA  (cytosol)
   Genes: WP_092963264.1

3. 3 hydroxyacyl CoA dehydrogenase  2 Methylacetoacetyl CoA, EC 1.1.1.35
   Nicotinamide adenine dinucleotide + (S)-3-Hydroxy-2-methylbutyryl-CoA <-> H+ + Nicotinamide adenine dinucleotide - reduced + 2-Methyl-3-acetoacetyl-CoA  (cytosol)

4. 2-Methylacetyl-CoA thiolase, EC 2.3.1.9
   Coenzyme A + 2-Methyl-3-acetoacetyl-CoA -> Acetyl-CoA + Propanoyl-CoA  (cytosol)
   Genes: WP_092954867.1

5. 2-oxoisovalerate dehydrogenase (acylating; 3-methyl-2-oxopentanoate), EC 1.2.1.25
   (S)-3-Methyl-2-oxopentanoate + Coenzyme A + Nicotinamide adenine dinucleotide -> CO2 + Nicotinamide adenine dinucleotide - reduced + 2-Methylbutanoyl-CoA  (cytosol)

Genes: WP_092963264.1, WP_092954867.1